Glycolysis / Gluconeogenesis in Sphingomonas koreensis ABOJV
Subsystem of EMBL GEMs Sphingomonas koreensis ABOJV, a genome-scale metabolic model of Sphingomonas koreensis ABOJV. It holds 19 reactions and 19 genes.
The model file names no subsystems; reactions are grouped by the subsystem or pathway that their identifiers have in BiGG, VMH, KEGG or MetaCyc, so a group may be only a fragment of its pathway.

1. Alcohol dehydrogenase (ethanol, NADP) (ALCD2y), EC 1.1.1.1, 1.1.1.184, 1.1.1.2
   Ethanol + Nicotinamide adenine dinucleotide phosphate <=> Acetaldehyde + H+ + Nicotinamide adenine dinucleotide phosphate - reduced  (cytosol)
   Genes: BRX40_RS03350 [WP_075150664_1]

2. Enolase (ENO), EC 4.2.1.11
   D-Glycerate 2-phosphate <=> H2O + Phosphoenolpyruvate  (cytosol)
   Genes: eno [WP_075151912_1]

3. Pyruvate kinase (PYK), EC 2.7.1.40
   ADP + H+ + Phosphoenolpyruvate => ATP + Pyruvate  (cytosol)
   Genes: fabF [WP_066575636_1] or pyk [WP_066575966_1]

4. L-lactate dehydrogenase (LDH_L), EC 1.1.1.27
   L-Lactate + Nicotinamide adenine dinucleotide <=> H+ + Nicotinamide adenine dinucleotide - reduced + Pyruvate  (cytosol)

5. Pyruvate-ferredoxin oxidoreductase (POR_syn), EC 1.2.7.1, 1.2.7.11
   Coenzyme A + Pyruvate + 2 Oxidized ferredoxin => Acetyl-CoA + CO2 + H+ + 2 Reduced ferredoxin  (cytosol)

6. Fructose-bisphosphate aldolase (FBA), EC 4.1.2.13
   D-Fructose 1,6-bisphosphate <=> Dihydroxyacetone phosphate + Glyceraldehyde 3-phosphate  (cytosol)
   Genes: BRX40_RS11200 [WP_075151630_1]

7. Triose-phosphate isomerase (TPI), EC 5.3.1.1
   Dihydroxyacetone phosphate <=> Glyceraldehyde 3-phosphate  (cytosol)
   Genes: BRX40_RS11185 [WP_075151628_1] or tpiA [WP_075152111_1]

8. Glyceraldehyde-3-phosphate dehydrogenase (GAPD), EC 1.2.1.59
   Glyceraldehyde 3-phosphate + Nicotinamide adenine dinucleotide + Phosphate <=> 3-Phospho-D-glyceroyl phosphate + H+ + Nicotinamide adenine dinucleotide - reduced  (cytosol)
   Genes: WP_066576074.1

9. Glyceraldehyde-3-phosphate dehydrogenase (NAD(P)+) (phosphorylating) (GAPDi_nadp), EC 1.2.1.59
   3-Phospho-D-glyceroyl phosphate + H+ + Nicotinamide adenine dinucleotide phosphate - reduced => Glyceraldehyde 3-phosphate + Nicotinamide adenine dinucleotide phosphate + Phosphate  (cytosol)
   Genes: WP_066576074.1

10. Phosphoglycerate kinase (PGK), EC 2.7.2.3
   3-Phospho-D-glycerate + ATP <=> 3-Phospho-D-glyceroyl phosphate + ADP  (cytosol)
   Genes: BRX40_RS11185 [WP_075151628_1]

11. Fructose-bisphosphatase (FBP), EC 3.1.3.11
   D-Fructose 1,6-bisphosphate + H2O => D-Fructose 6-phosphate + Phosphate  (cytosol)
   Genes: glpX [WP_066571698_1] or BRX40_RS10765 [WP_083629533_1]

12. Glucose 6 phosphate isomerase (G6PI3), EC 5.3.1.9
   Beta D glucose 6 phosphate <=> D-Fructose 6-phosphate  (cytosol)
   Genes: pgi [WP_075150567_1]

13. Glucose-6-phosphate isomerase (PGI), EC 5.3.1.9
   D-Glucose 6-phosphate <=> D-Fructose 6-phosphate  (cytosol)
   Genes: pgi [WP_075150567_1]

14. Hexokinase (D-glucose:ATP) (HEX1), EC 2.7.1.2
   ATP + D-Glucose => ADP + D-Glucose 6-phosphate + H+  (cytosol)
   Genes: glk [WP_066575608_1] or BRX40_RS17560 [WP_075152487_1]

15. PEPCK re (PEPCK_re), EC 4.1.1.32
   GTP + Oxaloacetate => CO2 + GDP + Phosphoenolpyruvate  (cytosol)
   Genes: BRX40_RS10270 [WP_075151508_1]

16. Phosphoglycerate mutase (PGM), EC 5.4.2.12
   D-Glycerate 2-phosphate <=> 3-Phospho-D-glycerate  (cytosol)
   Genes: BRX40_RS01955 [WP_047169904_1] or BRX40_RS08075 [WP_075151245_1] or gpmA [WP_075152848_1]

17. Glycogen phosphorylase (GLCP)
   Glycogen + Phosphate => D-Glucose 1-phosphate  (cytosol)

18. Glucose-1-phosphate adenylyltransferase (GLGC), EC 2.7.7.27
   ATP + D-Glucose 1-phosphate + H+ => ADPglucose + Diphosphate  (cytosol)
   Genes: galU [WP_075153381_1]

19. Glycogen synthase (ADPGlc) (GLCS1), EC 2.4.1.21
   ADPglucose => ADP + Glycogen + H+  (cytosol)
   Genes: BRX40_RS19680 [WP_075152728_1]

Genes: BRX40_RS03350, eno, BRX40_RS11200, glpX, BRX40_RS10765, pgi, WP_066576074.1, BRX40_RS19680, galU, glk, BRX40_RS17560, BRX40_RS10270, BRX40_RS11185, BRX40_RS01955, BRX40_RS08075, gpmA, fabF, pyk, tpiA